Organism: Nocardioides marmorisolisilvae. Proteins placed by automatic annotation (unreviewed entries).

Other members. Genes: EFL95_04170 (A0A3N0DRR2)

Pathway: protein glycosylation (protein modification) in Nocardioides marmorisolisilvae.
